Organism: Calycomorphotria hydatis. Proteins placed by automatic annotation (unreviewed entries).

Member: ribonucleoside-diphosphate reductase (EC 1.17.4.1). Genes: nrdB (V22_04180, A0A517T4A1), nrdA (V22_04200, A0A517T4A6)
  a 2'-deoxyribonucleoside 5'-diphosphate + [thioredoxin]-disulfide + H2O = a ribonucleoside 5'-diphosphate + [thioredoxin]-dithiol [RHEA:23252]

Pathway: DNA replication (genetic information processing) in Calycomorphotria hydatis.
